L-arginine degradation via ADI pathway in Paraburkholderia polaris

Class: Amino-acid degradation. Proteins placed by automatic annotation (unreviewed entries).

Sub-pathway: carbamoyl phosphate from L-arginine
Step 1 of 2: arginine deiminase (EC 3.5.3.6). Genes: arcA (HHL24_37700, A0A848IXB4)
  L-arginine + H2O = L-citrulline + NH4(+) [RHEA:19597]
